Proteasomal Pup-dependent pathway in Nocardioides lianchengensis

Class: Protein degradation. Proteins placed by automatic annotation (unreviewed entries).

Other members. Genes: prcA (SAMN05421872_106299, A0A1G6SVN2), pup (SAMN05421872_106297, A0A1G6SW55), prcB (SAMN05421872_106298, A0A1G6SW76), pafA (SAMN05421872_106301, A0A1G6SXI0)
